CMP-3-deoxy-D-manno-octulosonate biosynthesis in Leptotrichia wadei

Class: Nucleotide-sugar biosynthesis. Proteins placed by automatic annotation (unreviewed entries).

Sub-pathway: CMP-3-deoxy-D-manno-octulosonate from 3-deoxy-D-manno-octulosonate and CTP
Step 1 of 1: 3-deoxy-manno-octulosonate cytidylyltransferase (EC 2.7.7.38). Genes: kdsB (HMPREF3180_00450, A0A134AND8)
  3-deoxy-alpha-D-manno-oct-2-ulosonate + CTP = CMP-3-deoxy-beta-D-manno-octulosonate + diphosphate [RHEA:23448]
